One subsystem of EMBL GEMs Sporichthya polymorpha DSM 43042, a genome-scale metabolic model of Sporichthya polymorpha DSM 43042: 3 reactions and 12 genes.
The model file names no subsystems; reactions are grouped by the subsystem or pathway that their identifiers have in BiGG, VMH, KEGG or MetaCyc, so a group may be only a fragment of its pathway.

reaction | equation | compartment | EC | gene rule | PMID
Acetyl-CoA synthase (propionate) | ATP + CoA + Propionate (n-C3:0) → AMP + Propanoyl-CoA + Diphosphate | cytosol | 6.2.1.17 | WP_019873959.1 or WP_019875788.1 or WP_019876468.1 or WP_019876826.1 | -
Propionyl-CoA carboxylase | ATP + Bicarbonate + Propanoyl-CoA → ADP + H+ + (S)-Methylmalonyl-CoA + Phosphate | cytosol | 6.4.1.3 | WP_019875669.1 or WP_084671150.1 or (WP_019875666.1 and WP_019877558.1) or (WP_019875779.1 and WP_019877558.1) or (WP_019877851.1 and WP_033386645.1) | -
(S)-Methylmalonate semialdehyde:NAD+ oxidoreductase (CoA-propanoylating) | CoA + NAD+ + (S)-Methylmalonate semialdehyde → CO2 + NADH + Propanoyl-CoA | cytosol | 1.2.1.27 | WP_019876799.1 | -

Subsystem: Propanoate metabolism